Pathway: Biosynthesis of unsaturated fatty acids - Candidatus Planktophila limnetica
KEGG pathway plim01040
Organism: Candidatus Planktophila limnetica (Prokaryotes > Bacteria > Actinomycetota > Planktophila)
Projected from a reference pathway through KEGG orthologs, so not all of it need apply to this organism.
Class: Metabolism > Lipid metabolism

Reactions
* Octadecanoyl-[acyl-carrier protein] => Oleoyl-[acyl-carrier protein]. Octadecanoyl-[acyl-carrier protein] + 2 Reduced ferredoxin + Oxygen + 2 H+ <=> Oleoyl-[acyl-carrier protein] + 2 Oxidized ferredoxin + 2 H2O (R03370, EC 1.14.19.2). Catalysed by acyl-[acyl-carrier protein] desaturase: PHILAsVB114_02670.
